Solute transport
Carpinus fangiana, MapMan bin assignment (PLAZA 5.0)

Identifier: 24
Child terms with annotated genes: Solute transport > primary active transport (191); Solute transport > carrier-mediated transport (685); Solute transport > channels (161); Solute transport > porins (12)

Solute transport > primary active transport (191):
Cfa004459, Cfa017549, Cfa004906, Cfa004901, Cfa008790, Cfa004902, Cfa002037, Cfa016807, Cfa004125, Cfa002038, Cfa012933, Cfa007368, Cfa001528, Cfa016927, Cfa013404, Cfa013199, Cfa003652, Cfa006421, Cfa007747, Cfa013786, Cfa008783, Cfa020219, Cfa002039, Cfa013897, Cfa013845,
Cfa016788, Cfa007485, Cfa004505, Cfa021507, Cfa018973, Cfa027259, Cfa012286, Cfa003307, Cfa003191, Cfa017461, Cfa016024, Cfa002134, Cfa020222, Cfa002620, Cfa018971, Cfa012478, Cfa000911, Cfa011379, Cfa006437, Cfa024921, Cfa020069, Cfa010071, Cfa025843, Cfa012479, Cfa020865,
Cfa010458, Cfa008424, Cfa021854, Cfa008425, Cfa006954, Cfa022818, Cfa003430, Cfa001664, Cfa024787, Cfa006754, Cfa019846, Cfa004900, Cfa004884, Cfa010836, Cfa004063, Cfa020221, Cfa013197, Cfa027207, Cfa006205, Cfa020758, Cfa020538, Cfa013436, Cfa006756, Cfa024553, Cfa016564,
Cfa012162, Cfa013912, Cfa017544, Cfa020911, Cfa006755, Cfa007420, Cfa023614, Cfa026999, Cfa005283, Cfa002910, Cfa025414, Cfa013761, Cfa013200, Cfa008583, Cfa007519, Cfa013238, Cfa021823, Cfa023125, Cfa011424, Cfa009256, Cfa004886, Cfa019010, Cfa010347, Cfa023412, Cfa017006,
Cfa017781, Cfa021389, Cfa017870, Cfa001130, Cfa011080, Cfa000665, Cfa001878, Cfa001938, Cfa003185, Cfa024590, Cfa025957, Cfa011010, Cfa003448, Cfa006432, Cfa024936, Cfa017460, Cfa017618, Cfa013977, Cfa023170, Cfa005662, Cfa001038, Cfa002040, Cfa027173, Cfa024670, Cfa005601,
Cfa016347, Cfa008418, Cfa008421, Cfa013196, Cfa022828, Cfa012163, Cfa005117, Cfa013265, Cfa024603, Cfa020220, Cfa017866, Cfa009307, Cfa013468, Cfa009852, Cfa023934, Cfa002672, Cfa007176, Cfa008420, Cfa012287, Cfa009806, Cfa016349, Cfa016350, Cfa001901, Cfa009807, Cfa022941,
Cfa018972, Cfa019372, Cfa023814, Cfa012428, Cfa007506, Cfa016348, Cfa024478, Cfa026601, Cfa024631, Cfa002154, Cfa002278, Cfa000851, Cfa019586, Cfa006433, Cfa013201, Cfa027199, Cfa026986, Cfa018974, Cfa000396, Cfa007533, Cfa012160, Cfa002177, Cfa027300, Cfa003600, Cfa024469,
Cfa006695, Cfa017820, Cfa003302, Cfa016067, Cfa011011, Cfa011859, Cfa025129, Cfa016622, Cfa005664, Cfa011692, Cfa006435, Cfa012291, Cfa011286, Cfa001557, Cfa021852, Cfa003553

Solute transport > carrier-mediated transport (685):
Cfa019388, Cfa017291, Cfa025492, Cfa009211, Cfa002164, Cfa003436, Cfa005622, Cfa004114, Cfa002100, Cfa013163, Cfa017712, Cfa024758, Cfa007442, Cfa002677, Cfa001792, Cfa000117, Cfa017256, Cfa025940, Cfa001794, Cfa002406, Cfa015764, Cfa011929, Cfa009768, Cfa023027, Cfa002699,
Cfa008786, Cfa009769, Cfa023158, Cfa012268, Cfa018123, Cfa019509, Cfa019382, Cfa020361, Cfa017308, Cfa012050, Cfa012552, Cfa008708, Cfa015666, Cfa016266, Cfa006581, Cfa000847, Cfa002892, Cfa007933, Cfa005367, Cfa007099, Cfa007108, Cfa016946, Cfa004269, Cfa007117, Cfa012372,
Cfa000693, Cfa014758, Cfa016947, Cfa020698, Cfa018124, Cfa002079, Cfa012915, Cfa009005, Cfa005630, Cfa001793, Cfa016359, Cfa005080, Cfa010426, Cfa020099, Cfa001231, Cfa011215, Cfa021429, Cfa009365, Cfa010793, Cfa017858, Cfa000090, Cfa005980, Cfa013716, Cfa001164, Cfa001854,
Cfa012826, Cfa000984, Cfa015854, Cfa011957, Cfa019459, Cfa004175, Cfa012916, Cfa002197, Cfa009206, Cfa006528, Cfa021564, Cfa015499, Cfa018745, Cfa006023, Cfa017264, Cfa002192, Cfa012103, Cfa011732, Cfa024263, Cfa021163, Cfa004011, Cfa019765, Cfa003230, Cfa010428, Cfa010351,
Cfa018162, Cfa013694, Cfa013187, Cfa020633, Cfa014406, Cfa001540, Cfa025983, Cfa004098, Cfa003909, Cfa008580, Cfa005025, Cfa014189, Cfa018111, Cfa015808, Cfa009748, Cfa021632, Cfa010914, Cfa010158, Cfa001365, Cfa010079, Cfa017232, Cfa007046, Cfa002060, Cfa016476, Cfa009880,
Cfa012956, Cfa015811, Cfa025158, Cfa011440, Cfa001138, Cfa008814, Cfa003691, Cfa002655, Cfa003835, Cfa001842, Cfa024466, Cfa010758, Cfa001514, Cfa008832, Cfa024701, Cfa016585, Cfa018207, Cfa020251, Cfa025011, Cfa012037, Cfa012963, Cfa009458, Cfa018723, Cfa019446, Cfa012953,
Cfa025575, Cfa001929, Cfa011785, Cfa017310, Cfa026058, Cfa021020, Cfa006864, Cfa008145, Cfa013222, Cfa019099, Cfa002977, Cfa011555, Cfa012277, Cfa011216, Cfa002663, Cfa002033, Cfa001934, Cfa000846, Cfa024829, Cfa013523, Cfa026597, Cfa023484, Cfa015786, Cfa022021, Cfa005248,
Cfa015621, Cfa018452, Cfa009600, Cfa007239, Cfa019659, Cfa001239, Cfa021565, Cfa021437, Cfa002257, Cfa018873, Cfa009743, Cfa019009, Cfa019387, Cfa005987, Cfa023196, Cfa019084, Cfa015926, Cfa007175, Cfa020932, Cfa012330, Cfa007717, Cfa014044, Cfa000692, Cfa011380, Cfa005908,
Cfa024502, Cfa012813, Cfa023539, Cfa025013, Cfa018283, Cfa003363, Cfa013634, Cfa023899, Cfa014762, Cfa004367, Cfa000983, Cfa000629, Cfa000844, Cfa011930, Cfa000729, Cfa005602, Cfa008019, Cfa021402, Cfa002138, Cfa006541, Cfa021137, Cfa022222, Cfa001137, Cfa018211, Cfa018607,
Cfa010189, Cfa021977, Cfa021699, Cfa006499, Cfa016382, Cfa025984, Cfa020718, Cfa016133, Cfa012606, Cfa015374, Cfa006812, Cfa018562, Cfa007154, Cfa002296, Cfa010563, Cfa019381, Cfa014757, Cfa008731, Cfa022525, Cfa012433, Cfa016468, Cfa020994, Cfa018695, Cfa009957, Cfa020557,
Cfa015872, Cfa001375, Cfa004648, Cfa009045, Cfa021314, Cfa019607, Cfa005230, Cfa024675, Cfa015802, Cfa019263, Cfa010039, Cfa019880, Cfa005287, Cfa011939, Cfa009108, Cfa002086, Cfa010908, Cfa005222, Cfa007220, Cfa006231, Cfa019901, Cfa011529, Cfa012957, Cfa009124, Cfa006182,
Cfa026466, Cfa009046, Cfa011258, Cfa023719, Cfa009599, Cfa015925, Cfa018003, Cfa016949, Cfa012841, Cfa017909, Cfa021440, Cfa007453, Cfa014696, Cfa004286, Cfa003364, Cfa006644, Cfa027364, Cfa012279, Cfa006271, Cfa016427, Cfa002702, Cfa019710, Cfa011035, Cfa000043, Cfa011383,
Cfa003279, Cfa004454, Cfa002029, Cfa010038, Cfa016366, Cfa009912, Cfa015605, Cfa004314, Cfa001799, Cfa008612, Cfa010763, Cfa000985, Cfa008621, Cfa008952, Cfa006875, Cfa017713, Cfa003692, Cfa004451, Cfa013825, Cfa011157, Cfa014127, Cfa011086, Cfa024649, Cfa005092, Cfa016994,
Cfa006261, Cfa009121, Cfa003901, Cfa004082, Cfa005696, Cfa005026, Cfa012643, Cfa010034, Cfa019264, Cfa018212, Cfa018896, Cfa020249, Cfa012965, Cfa001411, Cfa012435, Cfa001220, Cfa021506, Cfa005573, Cfa013480, Cfa024278, Cfa000507, Cfa018864, Cfa004934, Cfa023581, Cfa017100,
Cfa001219, Cfa007634, Cfa002812, Cfa003548, Cfa018369, Cfa004865, Cfa017130, Cfa008162, Cfa019711, Cfa011384, Cfa011775, Cfa006072, Cfa017238, Cfa002467, Cfa001378, Cfa001350, Cfa017884, Cfa018342, Cfa011005, Cfa009627, Cfa017049, Cfa007514, Cfa008937, Cfa011582, Cfa001789,
Cfa012950, Cfa009407, Cfa013728, Cfa003830, Cfa004176, Cfa005986, Cfa007156, Cfa000089, Cfa015268, Cfa024074, Cfa006985, Cfa011967, Cfa000338, Cfa006643, Cfa007087, Cfa011639, Cfa001598, Cfa018618, Cfa021663, Cfa004669, Cfa015724, Cfa002679, Cfa023933, Cfa005032, Cfa009120,
Cfa019006, Cfa019081, Cfa020943, Cfa026878, Cfa010679, Cfa014181, Cfa015980, Cfa019142, Cfa000124, Cfa004156, Cfa005977, Cfa017650, Cfa012290, Cfa021190, Cfa024679, Cfa008938, Cfa011217, Cfa017265, Cfa012951, Cfa016010, Cfa010314, Cfa013294, Cfa019328, Cfa004352, Cfa017305,
Cfa020993, Cfa013420, Cfa004776, Cfa003169, Cfa011727, Cfa009122, Cfa001932, Cfa003359, Cfa015046, Cfa012263, Cfa014746, Cfa017252, Cfa020570, Cfa014147, Cfa007489, Cfa012959, Cfa015081, Cfa019386, Cfa017118, Cfa014048, Cfa013625, Cfa010911, Cfa026024, Cfa017346, Cfa009750,
Cfa020713, Cfa014131, Cfa017434, Cfa015809, Cfa026434, Cfa009466, Cfa007139, Cfa004316, Cfa001585, Cfa017416, Cfa013894, Cfa022584, Cfa017948, Cfa016849, Cfa001791, Cfa003234, Cfa016134, Cfa019017, Cfa001883, Cfa010448, Cfa001213, Cfa010672, Cfa007868, Cfa009567, Cfa002780,
Cfa027298, Cfa023284, Cfa015774, Cfa023503, Cfa016155, Cfa019005, Cfa012465, Cfa008940, Cfa015084, Cfa004365, Cfa000691, Cfa005324, Cfa000836, Cfa017711, Cfa017971, Cfa018606, Cfa005631, Cfa019136, Cfa019007, Cfa020720, Cfa009009, Cfa025730, Cfa005477, Cfa018332, Cfa021845,
Cfa004493, Cfa012961, Cfa020901, Cfa005679, Cfa010427, Cfa000081, Cfa011303, Cfa012849, Cfa013167, Cfa016105, Cfa012328, Cfa008977, Cfa019385, Cfa015705, Cfa017639, Cfa017974, Cfa025118, Cfa007478, Cfa010695, Cfa004570, Cfa016154, Cfa022716, Cfa008169, Cfa014013, Cfa010913,
Cfa025774, Cfa013509, Cfa015812, Cfa001541, Cfa006731, Cfa016193, Cfa015758, Cfa017243, Cfa014761, Cfa021490, Cfa011253, Cfa004287, Cfa009125, Cfa017856, Cfa014322, Cfa005189, Cfa010915, Cfa024641, Cfa025208, Cfa025359, Cfa004878, Cfa005218, Cfa020142, Cfa016000, Cfa016918,
Cfa015509, Cfa010040, Cfa000920, Cfa009136, Cfa024825, Cfa009401, Cfa014640, Cfa024352, Cfa014759, Cfa008328, Cfa019019, Cfa013765, Cfa006922, Cfa002811, Cfa010290, Cfa025019, Cfa022979, Cfa025706, Cfa016967, Cfa018377, Cfa026694, Cfa010912, Cfa007912, Cfa014586, Cfa024786,
Cfa016197, Cfa009109, Cfa001410, Cfa016142, Cfa007394, Cfa002468, Cfa006031, Cfa021308, Cfa001225, Cfa016948, Cfa011667, Cfa004574, Cfa004576, Cfa007454, Cfa019008, Cfa013327, Cfa012724, Cfa016505, Cfa011877, Cfa009910, Cfa002024, Cfa018744, Cfa001586, Cfa003106, Cfa022461,
Cfa002272, Cfa026007, Cfa011891, Cfa008016, Cfa024657, Cfa009465, Cfa006559, Cfa007105, Cfa004298, Cfa011878, Cfa000404, Cfa011774, Cfa012371, Cfa026675, Cfa000634, Cfa016276, Cfa018380, Cfa010089, Cfa011631, Cfa009837, Cfa012952, Cfa017288, Cfa019605, Cfa014179, Cfa018488,
Cfa010696, Cfa026563, Cfa003318, Cfa025473, Cfa012043, Cfa000488, Cfa012360, Cfa005862, Cfa005750, Cfa006050, Cfa015419, Cfa012096, Cfa017290, Cfa007479, Cfa009654, Cfa008816, Cfa015807, Cfa017003, Cfa003304, Cfa012960, Cfa011001, Cfa014760, Cfa007585, Cfa020394, Cfa007208,
Cfa025334, Cfa000407, Cfa014509, Cfa004443, Cfa004807, Cfa011158, Cfa020280, Cfa009311, Cfa008883, Cfa026348, Cfa007267, Cfa003229, Cfa012964, Cfa020210, Cfa020887, Cfa017710, Cfa001790, Cfa002102, Cfa015800, Cfa005082, Cfa015085, Cfa018278, Cfa019991, Cfa014870, Cfa017958,
Cfa014808, Cfa020374, Cfa009130, Cfa016413, Cfa001515, Cfa002288, Cfa000982, Cfa015813, Cfa025825, Cfa005293

Solute transport > channels (161):
Cfa008398, Cfa002110, Cfa021586, Cfa007093, Cfa011591, Cfa020071, Cfa008392, Cfa008878, Cfa000560, Cfa019094, Cfa006316, Cfa000990, Cfa017848, Cfa013991, Cfa006029, Cfa007024, Cfa000887, Cfa010169, Cfa013592, Cfa014813, Cfa001097, Cfa005172, Cfa010895, Cfa017181, Cfa000172,
Cfa017813, Cfa006130, Cfa005170, Cfa012734, Cfa019914, Cfa015757, Cfa017849, Cfa004674, Cfa010112, Cfa001355, Cfa013534, Cfa013723, Cfa013292, Cfa004673, Cfa014385, Cfa000987, Cfa016326, Cfa017162, Cfa001096, Cfa007441, Cfa003938, Cfa012554, Cfa020824, Cfa006106, Cfa001876,
Cfa000173, Cfa007009, Cfa005373, Cfa011301, Cfa013116, Cfa021512, Cfa009931, Cfa014414, Cfa001098, Cfa027116, Cfa017652, Cfa014117, Cfa017233, Cfa013793, Cfa014617, Cfa017160, Cfa000171, Cfa007555, Cfa017893, Cfa014693, Cfa008928, Cfa011467, Cfa015592, Cfa026226, Cfa013533,
Cfa007837, Cfa004791, Cfa013360, Cfa020206, Cfa020637, Cfa004263, Cfa007097, Cfa019792, Cfa007096, Cfa015981, Cfa006883, Cfa014692, Cfa009933, Cfa014366, Cfa016379, Cfa020031, Cfa011445, Cfa000562, Cfa018009, Cfa012413, Cfa000888, Cfa011316, Cfa014337, Cfa000952, Cfa000561,
Cfa012219, Cfa017569, Cfa021931, Cfa004897, Cfa008610, Cfa018108, Cfa006078, Cfa021176, Cfa011690, Cfa001887, Cfa017292, Cfa010678, Cfa019347, Cfa015227, Cfa004910, Cfa027055, Cfa002978, Cfa013539, Cfa007036, Cfa005254, Cfa001872, Cfa011947, Cfa017552, Cfa013359, Cfa005299,
Cfa019612, Cfa018612, Cfa020204, Cfa020205, Cfa018442, Cfa013593, Cfa007094, Cfa012048, Cfa001525, Cfa021932, Cfa009937, Cfa007090, Cfa012583, Cfa003911, Cfa006430, Cfa014372, Cfa002336, Cfa003808, Cfa020501, Cfa011592, Cfa000049, Cfa011944, Cfa018010, Cfa013186, Cfa005503,
Cfa002497, Cfa014694, Cfa004960, Cfa005490, Cfa017815, Cfa007783, Cfa007593, Cfa025300, Cfa014017, Cfa011863, Cfa007092

Solute transport > porins (12):
- Cfa020178
- Cfa015701
- Cfa013514
- Cfa008514
- Cfa012399
- Cfa013782
- Cfa018139
- Cfa018989
- Cfa007513
- Cfa014124
- Cfa009030
- Cfa004126
